EMBL GEMs Pedosphaera parvula Ellin514: Sulfur metabolism
Organism: Pedosphaera parvula Ellin514
3 reactions and 2 genes.
The model file names no subsystems; reactions are grouped by the subsystem or pathway that their identifiers have in BiGG, VMH, KEGG or MetaCyc, so a group may be only a fragment of its pathway.

reaction | equation | compartment | EC | gene rule | PMID
Adenosine 5'-phosphosulfate reductase; | Adenosine 5'-phosphosulfate + Reduced thioredoxin → AMP + 2 H+ + Sulfite + Oxidized thioredoxin | cytosol | 1.8.4.10 | WP_083809065.1 | -
FMNH2 dependent monooxygenase | Reduced FMN + O2 + Taurine → Aminoacetaldehyde + FMN + H+ + H2O + Sulfite | cytosol | - | WP_007413400.1 | -
Aminoacetaldehyde oxidation | Aminoacetaldehyde + H2O + NAD+ → Glycine + 2 H+ + NADH | cytosol | - | - | -